A KEGG organism pathway
Organism: Ceratina calcarata (carpenter bee) (Eukaryotes > Animals > Insects > Hymenoptera)
Projected from a reference pathway through KEGG orthologs, so not all of it need apply to this organism.

[Reactions]
- GM1 => GM2. GM1 + H2O <=> GM2 + D-Galactose (R06010, EC 3.2.1.23). Catalysed by beta-galactosidase: 108625504.
- GM2 => GM3. GM2 + H2O <=> GM3 + N-Acetyl-D-galactosamine (R06004, EC 3.2.1.52). Catalysed by hexosaminidase: Hexo1 (108631104).

[Other genes on the map]
- 108628622: acetyl-coenzyme [K03372; EC 2.3.1.-]

Name of this pathway: Glycosphingolipid biosynthesis - ganglio series - Ceratina calcarata (carpenter bee)
KEGG pathway ccal00604
Class: Metabolism > Glycan biosynthesis and metabolism
